A KEGG organism pathway
Organism: Nostoc punctiforme (Prokaryotes > Bacteria > Cyanobacteriota > Nostoc)
Genes are placed on KEGG's reference pathway by orthology. The organism may not use every step.

Genes
- Npun_R4842: Phycobilisome protein ApcA [K02092]
- Npun_R4841: allophycocyanin, beta subunit ApcB [K02093]
- Npun_R4840: phycobilisome linker domain protein ApcC [K02094]
- Npun_F0878: Phycobilisome protein [K02095]
- Npun_R4843: Phycobilisome linker polypeptide ApcE [K02096]
- Npun_F5388: allophycocyanin, beta subunit ApcB [K02097]
- Npun_F5290: phycocyanin, alpha subunit PcyA [K02284]
- Npun_F5289: phycocyanin, beta subunit [K02285]
- Npun_F5292: Phycobilisome linker polypeptide CpcC [K02286]
- Npun_F5291: Phycobilisome linker polypeptide CpcC2 [K02286]
- Npun_F5293: CpcD phycobilisome linker domain protein [K02287]
- Npun_F5294: PBS lyase HEAT domain protein repeat-containing protein CpcE [K02288; EC 4.4.1.32]
- Npun_F5295: HEAT domain containing protein CpcF [K02289; EC 4.4.1.32]
- Npun_F3811: Phycobilisome linker polypeptide [K02290]
- Npun_F3795: Phycobilisome linker polypeptide CpcG2 [K02290]
- Npun_R3806: Phycobilisome protein CpeA [K05376]
- Npun_R3807: Phycobilisome protein CpeB [K05377]
- Npun_F3794: Phycobilisome linker polypeptide CpeC [K05378]
- Npun_F0736: Phycobilisome linker polypeptide, CpeE [K05380]
- Npun_F0739: phycoerythrin-associated linker protein, CpeR [K05381]
- Npun_F0737: putative phycoerythrin-associated linker protein, CpeS [K05382]
- Npun_F0738: CpeT protein [K05383]
- Npun_F3804: PBS lyase HEAT domain protein repeat-containing protein CpeF [K05384]
- Npun_R3801: PBS lyase HEAT domain protein repeat-containing protein CpeY [K05385]
- Npun_R3805: PBS lyase HEAT domain protein repeat-containing protein CpeZ [K05386]

This pathway is Photosynthesis - antenna proteins - Nostoc punctiforme.
KEGG pathway npu00196
Class: Metabolism > Energy metabolism

The chlorophyll-binding subunits of photosystems I and II are internal antenna light-harvesting proteins of oxygenic photosynthesis. The antenna proteins that exist in phycobilisomes in cyanobacteria and light-harvesting chlorophyll protein complexes in green plants act as peripheral antenna systems, enabling more efficient absorption of light energy.
